Glycerophospholipid metabolism in Eubacterium limosum DSM 20543 (part 2 of 2)
Subsystem of AGORA2 Eubacterium limosum DSM 20543, a genome-scale metabolic model of Eubacterium limosum DSM 20543, version 2.01. It holds 160 reactions and 29 genes.

- Glycerol 3-phosphate + H+ + fa1coa,Iso-C14:0 CoA Isotetradecanoyl-CoA → 1-isotetradecanoyl-sn-glycerol 3-phosphate (12-methyl-tridecanoyl, iso-C14) + CoA in the cytosol. isotetradecanoyl-glycerol-3-phosphate O-acyltransferase (EC 2.3.1.15), encoded by plsY and plsX. MetaNetX MNXR28664.
- 1-isotetradecanoyl-sn-glycerol 3-phosphate (12-methyl-tridecanoyl, iso-C14) + fa1coa,Iso-C14:0 CoA Isotetradecanoyl-CoA → CoA + H+ + 1,2-diisotetradecanoyl-sn-glycerol 3-phosphate (12-methyl-tridecanoyl, iso-C14) in the cytosol. isotetradecanoyl-1-acylglycerol-3-phosphate O-acyltransferase (EC 2.3.1.51), encoded by B2M23_RS19190 or B2M23_RS06040. MetaNetX MNXR28673.
- CTP + H+ + 1,2-diisotetradecanoyl-sn-glycerol 3-phosphate (12-methyl-tridecanoyl, iso-C14) → CDP-1,2-diisotetradecanoylglycerol (12-methyl-tridecanoyl, iso-C14) + Diphosphate in the cytosol. isotetradecanoyl-phosphatidate cytidylyltransferase (EC 2.7.7.41), encoded by B2M23_RS15035. MetaNetX MNXR80503.
- CDP-1,2-diisotetradecanoylglycerol (12-methyl-tridecanoyl, iso-C14) + Glycerol 3-phosphate → CMP + H+ + Phosphatidylglycerophosphate (12-methyltridecanoyl, iso-C14) in the cytosol. isotetradecanoyl-CDPdiacylglycerolsn-glycerol-3-phosphate 3-phosphatidyltransferase (EC 2.7.8.5), encoded by pgsA or B2M23_RS18485. MetaNetX MNXR28718.
- H2O + Phosphatidylglycerophosphate (12-methyltridecanoyl, iso-C14) → Phosphatidylglycerol (12-methyltridecanoyl, iso-C14) + phosphate in the cytosol. isotetradecanoyl-Phosphatidylglycerophosphate phosphohydrolase (EC 3.1.3.27), encoded by B2M23_RS06225. MetaNetX MNXR28724.
- Glycerol 3-phosphate + H+ + fa3coa,Iso-C15:0 CoA Isopentadecanoyl-CoA → 1-isopentadecanoyl-sn-glycerol 3-phosphate (13-methyl-tetradecanoyl, iso-C15) + CoA in the cytosol. isopentadecanoyl-glycerol-3-phosphate O-acyltransferase (EC 2.3.1.15), encoded by plsX and plsY. MetaNetX MNXR28665.
- 1-isopentadecanoyl-sn-glycerol 3-phosphate (13-methyl-tetradecanoyl, iso-C15) + fa3coa,Iso-C15:0 CoA Isopentadecanoyl-CoA → CoA + H+ + 1,2-diisopentadecanoyl-sn-glycerol 3-phosphate (13-methyl-tetradecanoyl, iso-C15) in the cytosol. isopentadecanoyl-1-acylglycerol-3-phosphate O-acyltransferase (EC 2.3.1.51), encoded by B2M23_RS19190 or B2M23_RS06040. MetaNetX MNXR28674.
- CTP + H+ + 1,2-diisopentadecanoyl-sn-glycerol 3-phosphate (13-methyl-tetradecanoyl, iso-C15) → CDP-1,2-diisopentadecanoylglycerol (13-methyl-tetradecanoyl, iso-C15) + Diphosphate in the cytosol. isopentadecanoyl-phosphatidate cytidylyltransferase (EC 2.7.7.41), encoded by B2M23_RS15035. MetaNetX MNXR80504.
- CDP-1,2-diisopentadecanoylglycerol (13-methyl-tetradecanoyl, iso-C15) + Glycerol 3-phosphate → CMP + H+ + Phosphatidylglycerophosphate (13-methyltetradecanoyl, iso-C15) in the cytosol. isopentadecanoyl-CDPdiacylglycerolsn-glycerol-3-phosphate 3-phosphatidyltransferase (EC 2.7.8.5), encoded by B2M23_RS18485 or pgsA. MetaNetX MNXR28719.
- H2O + Phosphatidylglycerophosphate (13-methyltetradecanoyl, iso-C15) → Phosphatidylglycerol (13-methyltetradecanoyl, iso-C15) + phosphate in the cytosol. isopentadecanoyl-Phosphatidylglycerophosphate phosphohydrolase (EC 3.1.3.27), encoded by B2M23_RS06225. MetaNetX MNXR28725.
- Glycerol 3-phosphate + H+ + fa6coa,Iso-C16:0 CoA Isohexadecanoyl-CoA → 1-isohexadecanoyl-sn-glycerol 3-phosphate (14-methyl-pentadecanoyl, iso-C16) + CoA in the cytosol. isohexadecanoyl-glycerol-3-phosphate O-acyltransferase (EC 2.3.1.15), encoded by plsY and plsX. MetaNetX MNXR28667.
- 1-isohexadecanoyl-sn-glycerol 3-phosphate (14-methyl-pentadecanoyl, iso-C16) + fa6coa,Iso-C16:0 CoA Isohexadecanoyl-CoA → CoA + H+ + 1,2-diisohexadecanoyl-sn-glycerol 3-phosphate (14-methyl-pentadecanoyl, iso-C16) in the cytosol. isohexadecanoyl-1-acylglycerol-3-phosphate O-acyltransferase (EC 2.3.1.51), encoded by B2M23_RS19190 or B2M23_RS06040. MetaNetX MNXR28676.
- CTP + H+ + 1,2-diisohexadecanoyl-sn-glycerol 3-phosphate (14-methyl-pentadecanoyl, iso-C16) → CDP-1,2-diisohexadecanoylglycerol (14-methyl-pentadecanoyl, iso-C16) + Diphosphate in the cytosol. isohexadecanoyl-phosphatidate cytidylyltransferase (EC 2.7.7.41), encoded by B2M23_RS15035. MetaNetX MNXR80506.
- CDP-1,2-diisohexadecanoylglycerol (14-methyl-pentadecanoyl, iso-C16) + Glycerol 3-phosphate → CMP + H+ + Phosphatidylglycerophosphate (14-methylpentadecanoyl, iso-C16) in the cytosol. isohexadecanoyl-CDPdiacylglycerolsn-glycerol-3-phosphate 3-phosphatidyltransferase (EC 2.7.8.5), encoded by B2M23_RS18485 or pgsA. MetaNetX MNXR28721.
- H2O + Phosphatidylglycerophosphate (14-methylpentadecanoyl, iso-C16) → Phosphatidylglycerol (14-methylpentadecanoyl, iso-C16) + phosphate in the cytosol. isohexadecanoyl-Phosphatidylglycerophosphate phosphohydrolase (EC 3.1.3.27), encoded by B2M23_RS06225. MetaNetX MNXR28727.
- Glycerol 3-phosphate + fa11coa, Iso-C17:0 CoA Isoheptadecanoyl-CoA → 1-isoheptadecanoyl-sn-glycerol 3-phosphate (15-methyl-hexadecanoyl, iso-C17) + CoA in the cytosol. isoheptadecanoyl-glycerol-3-phosphate O-acyltransferase (EC 2.3.1.15), encoded by plsX and plsY. MetaNetX MNXR28662.
- 1-isoheptadecanoyl-sn-glycerol 3-phosphate (15-methyl-hexadecanoyl, iso-C17) + fa11coa, Iso-C17:0 CoA Isoheptadecanoyl-CoA → CoA + 1,2-diisoheptadecanoyl-sn-glycerol 3-phosphate (15-methyl-hexadecanoyl, iso-C17) in the cytosol. isoheptadecanoyl-1-acylglycerol-3-phosphate O-acyltransferase (EC 2.3.1.51), encoded by B2M23_RS06040 or B2M23_RS19190. MetaNetX MNXR28672.
- CTP + H+ + 1,2-diisoheptadecanoyl-sn-glycerol 3-phosphate (15-methyl-hexadecanoyl, iso-C17) → CDP-1,2-diisoheptadecanoylglycerol (15-methyl-hexadecanoyl, iso-C17) + Diphosphate in the cytosol. isoheptadecanoyl-phosphatidate cytidylyltransferase (EC 2.7.7.41), encoded by B2M23_RS15035. MetaNetX MNXR80501.
- CDP-1,2-diisoheptadecanoylglycerol (15-methyl-hexadecanoyl, iso-C17) + Glycerol 3-phosphate → CMP + H+ + Phosphatidylglycerophosphate (15-methyl-hexadecanoyl, iso-C17) in the cytosol. isoheptadecanoyl-CDPdiacylglycerolsn-glycerol-3-phosphate 3-phosphatidyltransferase (EC 2.7.8.5), encoded by B2M23_RS18485 or pgsA. MetaNetX MNXR28716.
- H2O + Phosphatidylglycerophosphate (15-methyl-hexadecanoyl, iso-C17) → Phosphatidylglycerol (15-methyl-hexadecanoyl, iso-C17) + phosphate in the cytosol. isoheptadecanoyl-Phosphatidylglycerophosphate phosphohydrolase (EC 3.1.3.27), encoded by B2M23_RS06225. MetaNetX MNXR28722.
- CDP-1,2-diisoheptadecanoylglycerol (15-methyl-hexadecanoyl, iso-C17) + L-serine → CMP + H+ + Phosphatidylserine (15-methyl-hexadecanoyl, iso-C17) in the cytosol. isoheptadecanoyl-CDPdiacylglycerol-serine O-phosphatidyltransferase (EC 2.7.8.8), no gene assigned. MetaNetX MNXR28683.
- H+ + Phosphatidylserine (15-methyl-hexadecanoyl, iso-C17) → CO2 + Phosphatidylethanolamine (15-methyl-hexadecanoyl, iso-C17) in the cytosol. isoheptadecanoyl-phosphatidylserine decarboxylase (EC 4.1.1.65), no gene assigned. MetaNetX MNXR28689.
- CTP + Glycerol 3-phosphate + H+ → CDPglycerol + Diphosphate in the cytosol. glycerol-3-phosphate cytidylyltransferase (EC 2.7.7.39), no gene assigned. MetaNetX MNXR99874.
- Glycerol 3-phosphate + NADP+ → Dihydroxyacetone phosphate + H+ + NADPH in the cytosol. glycerol-3-phosphate dehydrogenase (NADP) (EC 1.1.1.94), encoded by B2M23_RS10840 or B2M23_RS14305. Rhea 11099; KEGG R00844; MetaNetX MNXR99877.
- Acetyl-CoA + H2O + 2,3,4,5-Tetrahydrodipicolinate ⇌ N Acetyl L 2 amino 6 oxopimelate + CoA in the cytosol. apolipoprotein N acyl transferase (EC 2.3.1.-), encoded by dapD. MetaNetX MNXR7835.
- 1,2-Diacyl-sn-glycerol (didodecanoyl, n-C12:0) + ATP → ADP + H+ + 1,2-didodecanoyl-sn-glycerol 3-phosphate in the cytosol. diacylglycerol kinase (n-C12:0) (EC 2.7.1.107), encoded by B2M23_RS20560. MetaNetX MNXR94179.
- 1,2-Diacyl-sn-glycerol (ditetradecanoyl, n-C14:0) + ATP → ADP + H+ + 1,2-ditetradecanoyl-sn-glycerol 3-phosphate in the cytosol. diacylglycerol kinase (n-C14:0) (EC 2.7.1.107), encoded by B2M23_RS20560. MetaNetX MNXR94180.
- 1,2-Diacyl-sn-glycerol (ditetradec-7-enoyl, n-C14:1) + ATP → ADP + H+ + 1,2-ditetradec-7-enoyl-sn-glycerol 3-phosphate in the cytosol. diacylglycerol kinase (n-C14:1) (EC 2.7.1.107), encoded by B2M23_RS20560. MetaNetX MNXR94181.
- 1,2-Diacyl-sn-glycerol (dihexadecanoyl, n-C16:0) + ATP → ADP + H+ + 1,2-dihexadecanoyl-sn-glycerol 3-phosphate in the cytosol. diacylglycerol kinase (n-C16:0) (EC 2.7.1.107), encoded by B2M23_RS20560. MetaNetX MNXR82117.
- 1,2-Diacyl-sn-glycerol (dihexadec-9-enoyl, n-C16:1) + ATP → ADP + H+ + 1,2-dihexadec-9-enoyl-sn-glycerol 3-phosphate in the cytosol. diacylglycerol kinase (n-C16:1) (EC 2.7.1.107), encoded by B2M23_RS20560. MetaNetX MNXR94182.
- 1,2-Diacyl-sn-glycerol (dioctadecanoyl, n-C18:0) + ATP → ADP + H+ + 1,2-dioctadecanoyl-sn-glycerol 3-phosphate in the cytosol. diacylglycerol kinase (n-C18:0) (EC 2.7.1.107), encoded by B2M23_RS20560. MetaNetX MNXR94183.
- 1,2-Diacyl-sn-glycerol (dioctadec-11-enoyl, n-C18:1) + ATP → ADP + H+ + 1,2-dioctadec-11-enoyl-sn-glycerol 3-phosphate in the cytosol. diacylglycerol kinase (n-C18:1) (EC 2.7.1.107), encoded by B2M23_RS20560. MetaNetX MNXR94184.
- sn-Glycero-3-phosphocholine + H2O → Choline + Glycerol 3-phosphate + H+ in the cytosol. Glycerophosphodiester Phosphodiesterase (Glycerophosphocholine) (EC 3.1.4.2, 3.1.4.46), encoded by B2M23_RS04605 or B2M23_RS00450 or B2M23_RS05740. Rhea 16064; KEGG R01030; MetaNetX MNXR100410.
- 1,2-Dianteisoheptadecanoyl-sn-glycerol + ATP → ADP + H+ + 1,2-dianteisoheptadecanoyl-sn-glycerol 3-phosphate (14-methyl-hexadecanoyl, anteiso-C17) in the cytosol. anteisoheptadecanoyl-Diacylglycerol kinase (EC 2.7.1.107), encoded by B2M23_RS20560. MetaNetX MNXR28711.
- 1,2-Dianteisopentadecanoyl-sn-glycerol + ATP → ADP + H+ + 1,2-dianteisopentadecanoyl-sn-glycerol 3-phosphate (12-methyl-tetradecanoyl, anteiso-C15) in the cytosol. anteisopentadecanoyl-Diacylglycerol kinase (EC 2.7.1.107), encoded by B2M23_RS20560. MetaNetX MNXR28714.
- 1,2-Diisoheptadecanoyl-sn-glycerol + ATP → ADP + H+ + 1,2-diisoheptadecanoyl-sn-glycerol 3-phosphate (15-methyl-hexadecanoyl, iso-C17) in the cytosol. isoheptadecanoyl-Diacylglycerol kinase (EC 2.7.1.107), encoded by B2M23_RS20560. MetaNetX MNXR28710.
- 1,2-Diisohexadecanoyl-sn-glycerol + ATP → ADP + H+ + 1,2-diisohexadecanoyl-sn-glycerol 3-phosphate (14-methyl-pentadecanoyl, iso-C16) in the cytosol. isohexadecanoyl-Diacylglycerol kinase (EC 2.7.1.107), encoded by B2M23_RS20560. MetaNetX MNXR28715.
- 1,2-Diisopentadecanoyl-sn-glycerol + ATP → ADP + H+ + 1,2-diisopentadecanoyl-sn-glycerol 3-phosphate (13-methyl-tetradecanoyl, iso-C15) in the cytosol. isopentadecanoyl-Diacylglycerol kinase (EC 2.7.1.107), encoded by B2M23_RS20560. MetaNetX MNXR28713.
- 1,2-Diisotetradecanoyl-sn-glycerol + ATP → ADP + H+ + 1,2-diisotetradecanoyl-sn-glycerol 3-phosphate (12-methyl-tridecanoyl, iso-C14) in the cytosol. isotetradecanoyl-Diacylglycerol kinase (EC 2.7.1.107), encoded by B2M23_RS20560. MetaNetX MNXR28712.
- 1-Acyl-sn-glycero-3-phosphoethanolamine (n-C12:0) + H2O → laurate + sn-Glycero-3-phosphoethanolamine + H+ in the cytosol. Lysophospholipase L1 (2-acylglycerophosphoethanolamine, n-C12:0) (EC 3.1.1.5), encoded by B2M23_RS08880 or B2M23_RS05535 or B2M23_RS00475. MetaNetX MNXR94194.
- sn-Glycero-3-phosphoethanolamine + H2O → Ethanolamine + Glycerol 3-phosphate + H+ in the cytosol. Glycerophosphodiester phosphodiesterase (Glycerophosphoethanolamine) (EC 3.1.4.46), encoded by B2M23_RS00450 or B2M23_RS04605 or B2M23_RS05740. MetaNetX MNXR2803.
- 1-Acyl-sn-glycero-3-phosphoethanolamine (n-C14:0) + H2O → sn-Glycero-3-phosphoethanolamine + H+ + tetradecanoate (n-C14:0) in the cytosol. Lysophospholipase L1 (2-acylglycerophosphoethanolamine, n-C14:0) (EC 3.1.1.5), encoded by B2M23_RS00475 or B2M23_RS05535 or B2M23_RS08880. MetaNetX MNXR3277.
- 1-Acyl-sn-glycero-3-phosphoethanolamine (n-C14:1) + H2O → sn-Glycero-3-phosphoethanolamine + H+ + tetradecenoate (n-C14:1) in the cytosol. Lysophospholipase L1 (2-acylglycerophosphoethanolamine, n-C14:1) (EC 3.1.1.5), encoded by B2M23_RS00475 or B2M23_RS05535 or B2M23_RS08880. MetaNetX MNXR94195.
- 1-Acyl-sn-glycero-3-phosphoethanolamine (n-C16:0) + H2O → sn-Glycero-3-phosphoethanolamine + H+ + Hexadecanoate (n-C16:0) in the cytosol. Lysophospholipase L1 (2-acylglycerophosphoethanolamine, n-C16:0) (EC 3.1.1.5), encoded by B2M23_RS05535 or B2M23_RS00475 or B2M23_RS08880. MetaNetX MNXR3279.
- 1-Acyl-sn-glycero-3-phosphoethanolamine (n-C16:1) + H2O → sn-Glycero-3-phosphoethanolamine + H+ + Hexadecenoate (n-C16:1) in the cytosol. Lysophospholipase L1 (2-acylglycerophosphoethanolamine, n-C16:1) (EC 3.1.1.5), encoded by B2M23_RS08880 or B2M23_RS00475 or B2M23_RS05535. MetaNetX MNXR94196.
- 1-Acyl-sn-glycero-3-phosphoethanolamine (n-C18:0) + H2O → sn-Glycero-3-phosphoethanolamine + H+ + octadecanoate (n-C18:0) in the cytosol. Lysophospholipase L1 (2-acylglycerophosphoethanolamine, n-C18:0) (EC 3.1.1.5), encoded by B2M23_RS08880 or B2M23_RS00475 or B2M23_RS05535. MetaNetX MNXR80382.
- 1-Acyl-sn-glycero-3-phosphoethanolamine (n-C18:1) + H2O → sn-Glycero-3-phosphoethanolamine + H+ + octadecenoate (n-C18:1) in the cytosol. Lysophospholipase L1 (2-acylglycerophosphoethanolamine, n-C18:1) (EC 3.1.1.5), encoded by B2M23_RS05535 or B2M23_RS00475 or B2M23_RS08880. MetaNetX MNXR80383.
- 1-Acyl-sn-glycero-3-phosphoglycerol (n-C12:0) + H2O → laurate + Glycerophosphoglycerol + H+ in the cytosol. Lysophospholipase L1 (2-acylglycerophosphoglycerol, n-C12:0) (EC 3.1.1.5), encoded by B2M23_RS08880 or B2M23_RS00475 or B2M23_RS05535. MetaNetX MNXR94197.
- Glycerophosphoglycerol + H2O → Glycerol 3-phosphate + Glycerol + H+ in the cytosol. Glycerophosphodiester phosphodiesterase (Glycerophosphoglycerol) (EC 3.1.4.46), encoded by B2M23_RS00450 or B2M23_RS04605 or B2M23_RS05740. MetaNetX MNXR69183.
- 1-Acyl-sn-glycero-3-phosphoglycerol (n-C14:0) + H2O → Glycerophosphoglycerol + H+ + tetradecanoate (n-C14:0) in the cytosol. Lysophospholipase L1 (2-acylglycerophosphoglycerol, n-C14:0) (EC 3.1.1.5), encoded by B2M23_RS00475 or B2M23_RS05535 or B2M23_RS08880. MetaNetX MNXR94198.
- 1-Acyl-sn-glycero-3-phosphoglycerol (n-C14:1) + H2O → Glycerophosphoglycerol + H+ + tetradecenoate (n-C14:1) in the cytosol. Lysophospholipase L1 (2-acylglycerophosphoglycerol, n-C14:1) (EC 3.1.1.5), encoded by B2M23_RS08880 or B2M23_RS00475 or B2M23_RS05535. MetaNetX MNXR94199.
- 1-Acyl-sn-glycero-3-phosphoglycerol (n-C16:0) + H2O → Glycerophosphoglycerol + H+ + Hexadecanoate (n-C16:0) in the cytosol. Lysophospholipase L1 (2-acylglycerophosphoglycerol, n-C16:0) (EC 3.1.1.5), encoded by B2M23_RS08880 or B2M23_RS05535 or B2M23_RS00475. MetaNetX MNXR94200.
- 1-Acyl-sn-glycero-3-phosphoglycerol (n-C16:1) + H2O → Glycerophosphoglycerol + H+ + Hexadecenoate (n-C16:1) in the cytosol. Lysophospholipase L1 (2-acylglycerophosphoglycerol, n-C16:1) (EC 3.1.1.5), encoded by B2M23_RS08880 or B2M23_RS05535 or B2M23_RS00475. MetaNetX MNXR94201.
- 1-Acyl-sn-glycero-3-phosphoglycerol (n-C18:0) + H2O → Glycerophosphoglycerol + H+ + octadecanoate (n-C18:0) in the cytosol. Lysophospholipase L1 (2-acylglycerophosphoglycerol, n-C18:0) (EC 3.1.1.5), encoded by B2M23_RS00475 or B2M23_RS05535 or B2M23_RS08880. MetaNetX MNXR94202.
- 1-Acyl-sn-glycero-3-phosphoglycerol (n-C18:1) + H2O → Glycerophosphoglycerol + H+ + octadecenoate (n-C18:1) in the cytosol. Lysophospholipase L1 (2-acylglycerophosphoglycerol, n-C18:1) (EC 3.1.1.5), encoded by B2M23_RS05535 or B2M23_RS00475 or B2M23_RS08880. MetaNetX MNXR69346.
- 2-dodecanoyl-sn-glycerol 3-phosphate + H2O → laurate + Glycerol 3-phosphate + 2 H+ in the cytosol. Lysophospholipase L2 (2-acylglycerophosphotidate, n-C12:0) (EC 3.1.1.5), encoded by B2M23_RS05535 or B2M23_RS00475 or B2M23_RS08880. MetaNetX MNXR69347.
- 2-tetradecanoyl-sn-glycerol 3-phosphate + H2O → Glycerol 3-phosphate + 2 H+ + tetradecanoate (n-C14:0) in the cytosol. Lysophospholipase L2 (2-acylglycerophosphotidate, n-C14:0) (EC 3.1.1.5), encoded by B2M23_RS08880 or B2M23_RS05535 or B2M23_RS00475. MetaNetX MNXR69348.
- 2-tetradec-7-enoyl-sn-glycerol 3-phosphate + H2O → Glycerol 3-phosphate + 2 H+ + tetradecenoate (n-C14:1) in the cytosol. Lysophospholipase L2 (2-acylglycerophosphotidate, n-C14:1) (EC 3.1.1.5), encoded by B2M23_RS08880 or B2M23_RS05535 or B2M23_RS00475. MetaNetX MNXR69349.
- 2-hexadecanoyl-sn-glycerol 3-phosphate + H2O → Glycerol 3-phosphate + 2 H+ + Hexadecanoate (n-C16:0) in the cytosol. Lysophospholipase L2 (2-acylglycerophosphotidate, n-C16:0) (EC 3.1.1.5), encoded by B2M23_RS08880 or B2M23_RS00475 or B2M23_RS05535. MetaNetX MNXR83224.
- 2-hexadec-9-enoyl-sn-glycerol 3-phosphate + H2O → Glycerol 3-phosphate + 2 H+ + Hexadecenoate (n-C16:1) in the cytosol. Lysophospholipase L2 (2-acylglycerophosphotidate, n-C16:1) (EC 3.1.1.5), encoded by B2M23_RS08880 or B2M23_RS00475 or B2M23_RS05535. MetaNetX MNXR80385.
- 2-octadecanoyl-sn-glycerol 3-phosphate + H2O → Glycerol 3-phosphate + 2 H+ + octadecanoate (n-C18:0) in the cytosol. Lysophospholipase L2 (2-acylglycerophosphotidate, n-C18:0) (EC 3.1.1.5), encoded by B2M23_RS05535 or B2M23_RS00475 or B2M23_RS08880. MetaNetX MNXR83225.
- 2-octadec-11-enoyl-sn-glycerol 3-phosphate + H2O → Glycerol 3-phosphate + 2 H+ + octadecenoate (n-C18:1) in the cytosol. Lysophospholipase L2 (2-acylglycerophosphotidate, n-C18:1) (EC 3.1.1.5), encoded by B2M23_RS08880 or B2M23_RS05535 or B2M23_RS00475. MetaNetX MNXR69352.
- 2-Acyl-sn-glycero-3-phosphoethanolamine (n-C12:0) + H2O → laurate + sn-Glycero-3-phosphoethanolamine + H+ in the cytosol. Lysophospholipase L2 (2-acylglycerophosphoethanolamine, n-C12:0) (EC 3.1.1.5), encoded by B2M23_RS08880 or B2M23_RS05535 or B2M23_RS00475. MetaNetX MNXR94217.
- 2-Acyl-sn-glycero-3-phosphoethanolamine (n-C14:0) + H2O → sn-Glycero-3-phosphoethanolamine + H+ + tetradecanoate (n-C14:0) in the cytosol. Lysophospholipase L2 (2-acylglycerophosphoethanolamine, n-C14:0) (EC 3.1.1.5), encoded by B2M23_RS05535 or B2M23_RS00475 or B2M23_RS08880. MetaNetX MNXR3312.
- 2-Acyl-sn-glycero-3-phosphoethanolamine (n-C14:1) + H2O → sn-Glycero-3-phosphoethanolamine + H+ + tetradecenoate (n-C14:1) in the cytosol. Lysophospholipase L2 (2-acylglycerophosphoethanolamine, n-C14:1) (EC 3.1.1.5), encoded by B2M23_RS00475 or B2M23_RS05535 or B2M23_RS08880. MetaNetX MNXR94218.
- 2-Acyl-sn-glycero-3-phosphoethanolamine (n-C16:0) + H2O → sn-Glycero-3-phosphoethanolamine + H+ + Hexadecanoate (n-C16:0) in the cytosol. Lysophospholipase L2 (2-acylglycerophosphoethanolamine, n-C16:0) (EC 3.1.1.5), encoded by B2M23_RS08880 or B2M23_RS00475 or B2M23_RS05535. MetaNetX MNXR69370.
- 2-Acyl-sn-glycero-3-phosphoethanolamine (n-C16:1) + H2O → sn-Glycero-3-phosphoethanolamine + H+ + Hexadecenoate (n-C16:1) in the cytosol. Lysophospholipase L2 (2-acylglycerophosphoethanolamine, n-C16:1) (EC 3.1.1.5), encoded by B2M23_RS05535 or B2M23_RS00475 or B2M23_RS08880. MetaNetX MNXR94219.
- 2-Acyl-sn-glycero-3-phosphoethanolamine (n-C18:0) + H2O → sn-Glycero-3-phosphoethanolamine + H+ + octadecanoate (n-C18:0) in the cytosol. Lysophospholipase L2 (2-acylglycerophosphoethanolamine, n-C18:0) (EC 3.1.1.5), encoded by B2M23_RS08880 or B2M23_RS05535 or B2M23_RS00475. MetaNetX MNXR69371.
- 2-Acyl-sn-glycero-3-phosphoethanolamine (n-C18:1) + H2O → sn-Glycero-3-phosphoethanolamine + H+ + octadecenoate (n-C18:1) in the cytosol. Lysophospholipase L2 (2-acylglycerophosphoethanolamine, n-C18:1) (EC 3.1.1.5), encoded by B2M23_RS08880 or B2M23_RS00475 or B2M23_RS05535. MetaNetX MNXR94220.
- 2-Acyl-sn-glycero-3-phosphoglycerol (n-C12:0) + H2O → laurate + Glycerophosphoglycerol + H+ in the cytosol. Lysophospholipase L2 (2-acylglycerophosphoglycerol, n-C12:0) (EC 3.1.1.5), encoded by B2M23_RS00475 or B2M23_RS05535 or B2M23_RS08880. MetaNetX MNXR94221.
- 2-Acyl-sn-glycero-3-phosphoglycerol (n-C14:0) + H2O → Glycerophosphoglycerol + H+ + tetradecanoate (n-C14:0) in the cytosol. Lysophospholipase L2 (2-acylglycerophosphoglycerol, n-C14:0) (EC 3.1.1.5), encoded by B2M23_RS08880 or B2M23_RS00475 or B2M23_RS05535. MetaNetX MNXR94222.
- 2-Acyl-sn-glycero-3-phosphoglycerol (n-C14:1) + H2O → Glycerophosphoglycerol + H+ + tetradecenoate (n-C14:1) in the cytosol. Lysophospholipase L2 (2-acylglycerophosphoglycerol, n-C14:1) (EC 3.1.1.5), encoded by B2M23_RS05535 or B2M23_RS00475 or B2M23_RS08880. MetaNetX MNXR94223.
- 2-Acyl-sn-glycero-3-phosphoglycerol (n-C16:0) + H2O → Glycerophosphoglycerol + H+ + Hexadecanoate (n-C16:0) in the cytosol. Lysophospholipase L2 (2-acylglycerophosphoglycerol, n-C16:0) (EC 3.1.1.5), encoded by B2M23_RS05535 or B2M23_RS00475 or B2M23_RS08880. MetaNetX MNXR94224.
- 2-Acyl-sn-glycero-3-phosphoglycerol (n-C16:1) + H2O → Glycerophosphoglycerol + H+ + Hexadecenoate (n-C16:1) in the cytosol. Lysophospholipase L2 (2-acylglycerophosphoglycerol, n-C16:1) (EC 3.1.1.5), encoded by B2M23_RS08880 or B2M23_RS00475 or B2M23_RS05535. MetaNetX MNXR94225.
- 2-Acyl-sn-glycero-3-phosphoglycerol (n-C18:0) + H2O → Glycerophosphoglycerol + H+ + octadecanoate (n-C18:0) in the cytosol. Lysophospholipase L2 (2-acylglycerophosphoglycerol, n-C18:0) (EC 3.1.1.5), encoded by B2M23_RS00475 or B2M23_RS05535 or B2M23_RS08880. MetaNetX MNXR94226.
- 2-Acyl-sn-glycero-3-phosphoglycerol (n-C18:1) + H2O → Glycerophosphoglycerol + H+ + octadecenoate (n-C18:1) in the cytosol. Lysophospholipase L2 (2-acylglycerophosphoglycerol, n-C18:1) (EC 3.1.1.5), encoded by B2M23_RS08880 or B2M23_RS00475 or B2M23_RS05535. MetaNetX MNXR94227.